Organism: Eubacterium pyruvativorans. Proteins placed by automatic annotation (unreviewed entries).

Sub-pathway: (S)-dihydroorotate from bicarbonate
Step 1 of 3: carbamoyl-phosphate synthase (glutamine-hydrolyzing) (EC 6.3.5.5); glutaminase (EC 3.5.1.2). Genes: carA (SAMN05216508_1403, A0A1I7ICN0)
  hydrogencarbonate + L-glutamine + 2 ATP + H2O = carbamoyl phosphate + L-glutamate + 2 ADP + phosphate + 2 H(+) [RHEA:18633]
  L-glutamine + H2O = L-glutamate + NH4(+) [RHEA:15889]
Step 1 of 3: carbamoyl-phosphate synthase (glutamine-hydrolyzing) (EC 6.3.5.5); carbamoyl-phosphate synthase (ammonia) (EC 6.3.4.16). Genes: carB (SAMN05216508_1404, A0A1I7ICU4)
  hydrogencarbonate + L-glutamine + 2 ATP + H2O = carbamoyl phosphate + L-glutamate + 2 ADP + phosphate + 2 H(+) [RHEA:18633]
  hydrogencarbonate + NH4(+) + 2 ATP = carbamoyl phosphate + 2 ADP + phosphate + 2 H(+) [RHEA:18029]
Step 2 of 3: aspartate carbamoyltransferase (EC 2.1.3.2). Genes: pyrB (SAMN05216508_1037, A0A1I7FMF1)
  carbamoyl phosphate + L-aspartate = N-carbamoyl-L-aspartate + phosphate + H(+) [RHEA:20013]

Sub-pathway: orotate from (S)-dihydroorotate (NAD(+) route)
Step 1 of 1: dihydroorotate dehydrogenase (NAD(+)) (EC 1.3.1.14). Genes: pyrD (SAMN05216508_10310, A0A1I7FMA2)
  (S)-dihydroorotate + NAD(+) = orotate + NADH + H(+) [RHEA:13513]
  (S)-dihydroorotate + A = orotate + AH2 [RHEA:18073]

Sub-pathway: UMP from orotate
Step 1 of 2: orotate phosphoribosyltransferase (EC 2.4.2.10). Genes: pyrE (SAMN05216508_1038, A0A1I7FMA4)
  orotidine 5'-phosphate + diphosphate = orotate + 5-phospho-alpha-D-ribose 1-diphosphate [RHEA:10380]
Step 2 of 2: orotidine-5'-phosphate decarboxylase (EC 4.1.1.23). Genes: pyrF (SAMN05216508_1039, A0A1I7FMD9)
  orotidine 5'-phosphate + H(+) = UMP + CO2 [RHEA:11596]

Not placed at a step:
Other members. Genes: pyrK (SAMN05216508_10311, A0A1I7FMW4)

Pathway: UMP biosynthesis via de novo pathway (pyrimidine metabolism) in Eubacterium pyruvativorans.
